# Nucleotide metabolism > purines > ribonucleotide (RN) anabolism > formylglycinamidine RN synthase

Organism: Asparagus officinalis
Source: MapMan bin assignment (PLAZA 5.0)

Genes assigned to this bin (1):
- evm.TU.AsparagusV1_10.1727.V1.1

Identifier: 6.1.1.4
Parent bin: Nucleotide metabolism > purines > ribonucleotide (RN) anabolism
